Organism: Thermovenabulum gondwanense. Proteins placed by automatic annotation (unreviewed entries).

Sub-pathway: propanoate from L-threonine
Step 1 of 4: threonine ammonia-lyase (EC 4.3.1.19). Genes: tdcB (ATZ99_02020, A0A162N272)
  L-threonine = 2-oxobutanoate + NH4(+) [RHEA:22108]

Pathway: L-threonine degradation via propanoate pathway (amino-acid degradation) in Thermovenabulum gondwanense.
